CRISPR-Cas system in Roseiflexus RS-1

Genome GCF_000016665.1 (Chloroflexota); 20 of 46 orthologous groups present.

- Cas3, CRISPR-Cas type I system-associated endonuclease/helicase Cas3 (COG1203): ROSERS_RS03370 (WP_011955426.1, 927 aa), ROSERS_RS09675 (WP_011956604.1, 783 aa), ROSERS_RS22340 (WP_083763341.1, 943 aa)
- Cmr4, CRISPR-Cas system type III CMR-effector complex subunit Cmr4, RAMP superfamily Cas7 group (COG1336): ROSERS_RS13360 (WP_011957309.1, 330 aa)
- Csm3, CRISPR-Cas system type III CSM-effector complex subunit Csm3, RAMP superfamily Cas7 group (COG1337): ROSERS_RS01880 (WP_011955150.1, 321 aa), ROSERS_RS01890 (WP_011955152.1, 354 aa), ROSERS_RS01895 (WP_011955153.1, 289 aa), ROSERS_RS01910 (WP_011955156.1, 217 aa), ROSERS_RS07440 (WP_011956186.1, 223 aa), ROSERS_RS07455 (WP_011956189.1, 267 aa), ROSERS_RS07460 (WP_011956190.1, 294 aa), ROSERS_RS07470 (WP_011956192.1, 330 aa), ROSERS_RS09615 (WP_011956592.1, 712 aa), ROSERS_RS09620 (WP_011956593.1, 711 aa), ROSERS_RS09630 (WP_011956595.1, 594 aa), ROSERS_RS09635 (WP_011956596.1, 821 aa)
- Cas2, CRISPR/Cas system-associated endoribonuclease Cas2 (COG1343): ROSERS_RS09690 (WP_011956607.1, 84 aa), ROSERS_RS15475 (WP_011957718.1, 91 aa), ROSERS_RS22310 (WP_011959004.1, 96 aa)
- Cas10, CRISPR/Cas system-associated protein Cas10, large subunit of type III CRISPR-Cas systems, contains HD superfamily nuclease domain (COG1353): ROSERS_RS01915 (WP_011955157.1, 724 aa), ROSERS_RS07435 (WP_011956185.1, 547 aa), ROSERS_RS09640 (WP_011956597.1, 545 aa)
- Cmr1, CRISPR-Cas system type III CMR-effector complex subunit Cmr1, RAMP superfamily Cas7 group (COG1367): ROSERS_RS07425 (WP_198136364.1, 106 aa), ROSERS_RS24225 (WP_011957313.1, 356 aa)
- Cas4, CRISPR/Cas system-associated exonuclease Cas4, RecB family (COG1468): ROSERS_RS09695 (WP_011956608.1, 198 aa), ROSERS_RS13430 (WP_011957323.1, 170 aa), ROSERS_RS22320 (WP_011959006.1, 222 aa)
- Cas1, CRISPR-Cas system-associated integrase Cas1 (COG1518): ROSERS_RS03340 (WP_198136351.1, 337 aa), ROSERS_RS09685 (WP_011956606.1, 337 aa), ROSERS_RS15485 (WP_011957720.1, 332 aa), ROSERS_RS22315 (WP_011959005.1, 343 aa)
- Cmr6, CRISPR/Cas system CMR subunit Cmr6, Cas7 group, RAMP superfamily (COG1604): ROSERS_RS13370 (WP_011957311.1, 331 aa)
- Cas5, CRISPR/Cas system-associated protein Cas5, RAMP superfamily (COG1688): ROSERS_RS09670 (WP_011956603.1, 245 aa)
- Cas7, CRISPR-Cas system type I effector complex subunit Cas7,  RAMP superfamily (COG1857): ROSERS_RS09665 (WP_011956602.1, 363 aa)
- Csa3, CRISPR-associated protein Csa3, CARF domain (COG3415): ROSERS_RS03260 (WP_011955408.1, 140 aa), ROSERS_RS11235 (WP_011956903.1, 527 aa), ROSERS_RS22040 (WP_041334316.1, 167 aa), ROSERS_RS22205 (WP_011958984.1, 125 aa), ROSERS_RS24805 (WP_232282784.1, 370 aa)
- Cas7, CRISPR-Cas system type I effector complex subunit Cas7,  RAMP superfamily (COG3649): ROSERS_RS22325 (WP_011959007.1, 324 aa)
- Cas6a, CRISPR/Cas system endoribonuclease Cas6, RAMP superfamily (COG5551): ROSERS_RS01920 (WP_011955158.1, 350 aa), ROSERS_RS09680 (WP_011956605.1, 319 aa)
- Cas6e, CRISPR-Cas system endoribonuclease Cas6e, RAMP superfamily (COG5934): ROSERS_RS03355 (WP_011955423.1, 402 aa)
- Cas8b2, CRISPR-Cas system type I-B effector complex large subunit Cas8b2 (COG5939): ROSERS_RS09660 (WP_011956601.1, 497 aa)
- Cas8c, CRISPR-Cas system type I-C effector complex large subunit Cas8c (COG5941): ROSERS_RS22330 (WP_011959008.1, 646 aa)
- Cas8e, CRISPR-Cas system type I-E effector complex large subunit Cas8e (COG5942): ROSERS_RS03365 (WP_011955425.1, 525 aa)
- Cse2gr11, CRISPR-Cas system type I-E effector complex small subunit Cse2 (COG5949): ROSERS_RS03360 (WP_011955424.1, 167 aa)
- Csx10gr5, CRISPR-Cas system type II-D effector complex subunit Csx10, RAMP superfamily Cas5 group (COG5950): ROSERS_RS01905 (WP_011955155.1, 393 aa), ROSERS_RS07445 (WP_011956187.1, 402 aa), ROSERS_RS09635 (WP_011956596.1, 821 aa)
Not found in this genome: Csm5 (COG1332), Csm2 (COG1421), Csx1 (COG1517), Csm4 (COG1567), Cas6 (COG1583), Cmr3 (COG1769), Cas3 (COG2254), Cmr5 (COG3337), Cas9 (COG3513), Csm6 (COG4006), Cas4 (COG4343), Cas10d (COG5930), Cas12a (COG5931), Cas3f (COG5932), Cas5f (COG5933), Cas6f (COG5935), Cas7f (COG5936), Cas8a4 (COG5937), Cas8b1 (COG5938), Cas8b3 (COG5940), Cas8f (COG5943), Cas8g1 (COG5944), Csb1gr7 (COG5945), Csb5gr5 (COG5946), Csc1gr5 (COG5947), Csc2gr7 (COG5948)
